# Protein biosynthesis > translation initiation

Organism: Lotus japonicus
Source: MapMan bin assignment (PLAZA 5.0)

Protein biosynthesis > translation initiation > Pre-Initiation Complex (PIC) module (45):
Lj1g0000550 Lj1g0002470 Lj1g0003503 Lj1g0004347 Lj1g0008805 Lj1g0009588 Lj1g0011634 Lj1g0016551 Lj1g0017186 Lj1g0019307 Lj1g0020022 Lj1g0021618 Lj1g0023209 Lj1g0023220 Lj1g0024446 Lj1g0024577 Lj2g0001107 Lj2g0003959 Lj2g0006781 Lj2g0013897 Lj2g0017658 Lj3g0001023 Lj3g0005693 Lj3g0008462 Lj3g0012382
Lj3g0013265 Lj3g0017553 Lj3g0023085 Lj3g0026564 Lj4g0000458 Lj4g0004497 Lj4g0016406 Lj5g0001865 Lj5g0007003 Lj5g0010982 Lj5g0021090 Lj6g0005421 Lj6g0006526 Lj6g0010074 Lj6g0018593 Lj6g0024956 Lj6g0027126 LjContig00141g0004849 LjContig00272g0018972 LjContig00408g0010327

Protein biosynthesis > translation initiation > mRNA loading (16):
Lj3g0002273 Lj6g0017296 Lj3g0004078 Lj6g0015739 Lj1g0013740 Lj4g0016078 Lj3g0023210 Lj6g0007366 Lj1g0016716 Lj4g0017015 Lj2g0024720 Lj4g0004810 Lj6g0019784 Lj5g0015232 Lj5g0020239 Lj3g0004864

Protein biosynthesis > translation initiation > eIF2A-eIF5B initiator tRNA carrier complex (4):
- Lj1g0021010
- Lj3g0007177
- Lj5g0023968
- Lj6g0012253

Identifier: 17.4
Parent bin: Protein biosynthesis
Child terms with annotated genes: Protein biosynthesis > translation initiation > Pre-Initiation Complex (PIC) module (45); Protein biosynthesis > translation initiation > mRNA loading (16); Protein biosynthesis > translation initiation > eIF2A-eIF5B initiator tRNA carrier complex (4)
